AMP biosynthesis via de novo pathway in Streptococcus suis BM407

Class: Purine metabolism. Proteins placed by automatic annotation (unreviewed entries).

Sub-pathway: AMP from IMP
Step 1 of 2: adenylosuccinate synthase (EC 6.3.4.4). Genes: purA (SSUBM407_1828, A0A0H3N6I2)
  IMP + L-aspartate + GTP = N(6)-(1,2-dicarboxyethyl)-AMP + GDP + phosphate + 2 H(+) [RHEA:15753]
Step 2 of 2: adenylosuccinate lyase (EC 4.3.2.2). Genes: purB (SSUBM407_0036, A0A0H3MSJ1)
  (2S)-2-[5-amino-1-(5-phospho-beta-D-ribosyl)imidazole-4-carboxamido]succinate = 5-amino-1-(5-phospho-beta-D-ribosyl)imidazole-4-carboxamide + fumarate [RHEA:23920]
  N(6)-(1,2-dicarboxyethyl)-AMP = fumarate + AMP [RHEA:16853]
